Betaine biosynthesis via choline pathway in Pseudomonas reinekei

Class: Amine and polyamine biosynthesis. Proteins placed by automatic annotation (unreviewed entries).

Sub-pathway: betaine from betaine aldehyde
Step 1 of 1: betaine-aldehyde dehydrogenase (EC 1.2.1.8); choline dehydrogenase (EC 1.1.99.1). Genes: betA (BVK86_09790, A0A1H0QEJ8)
  betaine aldehyde + NAD(+) + H2O = glycine betaine + NADH + 2 H(+) [RHEA:15305]
  choline + A = betaine aldehyde + AH2 [RHEA:17433]
Step 1 of 1: betaine-aldehyde dehydrogenase (EC 1.2.1.8). Genes: betB (BVK86_09785, A0A1H0QE60)
  betaine aldehyde + NAD(+) + H2O = glycine betaine + NADH + 2 H(+) [RHEA:15305]
  betaine aldehyde + NADP(+) + H2O = glycine betaine + NADPH + 2 H(+) [RHEA:30067]

Not placed at a step:
Other members. Genes: betI (BVK86_09780, A0A1H0QG12)
